One subsystem of EMBL GEMs Duganella sacchari Sac 22, a genome-scale metabolic model of Duganella sacchari Sac 22: 4 reactions and 5 genes.
The model file names no subsystems; reactions are grouped by the subsystem or pathway that their identifiers have in BiGG, VMH, KEGG or MetaCyc, so a group may be only a fragment of its pathway.

1. Glycine C acetyltransferase  irreversible, EC 2.3.1.37
   L-2-Amino-3-oxobutanoate + CoA → Acetyl-CoA + Glycine  (cytosol)
   Genes: WP_072781679.1

2. HSDx, EC 1.1.1.3
   L-Homoserine + NAD+ ⇌ L-Aspartate 4-semialdehyde + H+ + NADH  (cytosol)
   Genes: WP_072780982.1

3. L-allo-Threonine Aldolase, EC 4.1.2.5
   L-Allo-threonine → Acetaldehyde + Glycine  (cytosol)
   Genes: WP_072780719.1 or WP_072786222.1 or WP_072790111.1

4. Threonine aldolase, EC 4.1.2.5
   L-Threonine → Acetaldehyde + Glycine  (cytosol)
   Genes: WP_072780719.1 or WP_072786222.1 or WP_072790111.1

Subsystem: Glycine, serine, alanine, and threonine metabolism